Organism: Ureibacillus massiliensis 4400831 = CIP 108448 = CCUG 49529. Proteins placed by automatic annotation (unreviewed entries).

Sub-pathway: CDP-diacylglycerol from sn-glycerol 3-phosphate
Step 3 of 3: phosphatidate cytidylyltransferase (EC 2.7.7.41). Genes: CD30_01595 (A0A0A3J4T5)
  a 1,2-diacyl-sn-glycero-3-phosphate + CTP + H(+) = a CDP-1,2-diacyl-sn-glycerol + diphosphate [RHEA:16229]

Pathway: CDP-diacylglycerol biosynthesis (phospholipid metabolism) in Ureibacillus massiliensis 4400831 = CIP 108448 = CCUG 49529.
